Organism: Phoenix dactylifera

Inferred computationally, by protein orthology, from the curated rice pathway; names of forms and residue numbers follow that pathway's proteins.

Steps, following the curated links (steps without a link are placed after those that make their inputs):

(1) 2-amino-4-hydroxy-6-hydroxymethyldihydropteridine pyrophosphokinase
Inputs: 6-hydroxymethyl-dihydropterin + ATP
Outputs: 2-amino-4-hydroxy-6-hydroxymethyl-7,8-dihydropteridine diphosphate + AMP
Takes place in: cytosol
Enzyme or catalyst: 2-amino-4-hydroxy-6-hydroxymethyldihydropteridine diphosphokinase, 2-amino-4-hydroxy-6-hydroxymethyldihydropteridine diphosphokinase activity (EC 2.7.6.3)
Where:
  2-amino-4-hydroxy-6-hydroxymethyl-7,8-dihydropteridine diphosphate = (2-amino-4-hydroxy-7,8-dihydropteridin-6-yl)methyl trihydrogen diphosphate
  2-amino-4-hydroxy-6-hydroxymethyldihydropteridine diphosphokinase = any of PDK_30s952471g005, Homologues of OsFBX395 - F-box domain containing protein (LOC_OS11G03680.1)
  Homologues of OsFBX395 - F-box domain containing protein (LOC_OS11G03680.1) = any of PDK_30s1192961g002, PDK_30s1023371g002, PDK_30s1033861g001, PDK_30s899201g001, PDK_30s932821g001, PDK_30s895981g001, PDK_30s1024101g003, PDK_30s929361g001, PDK_30s724371g003, PDK_30s871141g002
Next: step 2

(2) Dihydropteroate synthase
Inputs: ABENZ + 2-amino-4-hydroxy-6-hydroxymethyl-7,8-dihydropteridine diphosphate
Outputs: 7,8-dihydropteroate + PPi
Takes place in: cytosol
Enzyme or catalyst: PDK_30s952471g005, dihydropteroate synthase activity (EC 2.5.1.15)
Where:
  ABENZ = 4-aminobenzoic acid
  7,8-dihydropteroate = 7,8-dihydropteroic acid

(3) dihydrofolate reductase
Inputs: DHF + NADPH + H+
Outputs: NADP+ + THF
Takes place in: cytosol
Enzyme or catalyst: Homologues of bifunctional dihydrofolate reductase-thymidylate synthase (LOC_OS12G26060.1), dihydrofolate reductase activity (EC 1.5.1.3)
Where:
  DHF = dihydrofolate(2-)
  THF = (6S)-5,6,7,8-tetrahydrofolate(2-)
  Homologues of bifunctional dihydrofolate reductase-thymidylate synthase (LOC_OS12G26060.1) = any of PDK_30s1195581g001, PDK_30s800461g002
Leads on, in another pathway, to: folylpolyglutamate synthetase; tetrahydrofolate synthase; Glycine hydroxymethyltransferase; Glycine hydroxymethyltransferase II

(4) phosphoribosylglycinamide formyltransferase
Inputs: 10-formyl-THF + PRGA
Outputs: N-Formyl-GAR + THF
Takes place in: cytosol
Enzyme or catalyst: PDK_30s769021g003, phosphoribosylglycinamide formyltransferase activity (EC 2.1.2.2)
Where:
  10-formyl-THF = 10-formyltetrahydrofolate(2-)
  PRGA = N(1)-(5-phospho-beta-D-ribosyl)glycinamide(1-)
  N-Formyl-GAR = N(2)-formyl-N(1)-(5-phospho-beta-D-ribosyl)glycinamide(2-)

Members (14): PDK_30s1023371g002, PDK_30s1024101g003, PDK_30s1033861g001, PDK_30s1192961g002, PDK_30s1195581g001, PDK_30s724371g003, PDK_30s769021g003, PDK_30s800461g002, PDK_30s871141g002, PDK_30s895981g001, PDK_30s899201g001, PDK_30s929361g001, PDK_30s932821g001, PDK_30s952471g005

Pathway: Tetrahydrofolate biosynthesis I
Plant Reactome R-PDA-1119265; GO: tetrahydrofolate biosynthetic process (GO:0046654)

Part of: Cofactor biosyntheses